MapMan bin: Chromatin organisation > nucleosome remodeling > other chromatin remodeling activities > Rad5/16-like group > chromatin remodeling factor (Ris1)
Species: Saccharum spontaneum
Database: MapMan bin assignment (PLAZA 5.0)
Identifier: 12.4.8.3.3
Parent bin: Chromatin organisation > nucleosome remodeling > other chromatin remodeling activities > Rad5/16-like group

Genes assigned to this bin (4):
- Sspon.05G0003400-2P
- Sspon.05G0003400-1A
- Sspon.05G0003400-2D
- Sspon.05G0003380-2D
